A KEGG organism pathway
Organism: Mycolicibacterium aichiense (Prokaryotes > Bacteria > Actinomycetota > Mycolicibacterium)
The steps and any description are KEGG's general ones. This genome's genes are matched to them by orthology.

Genes:
  wecA (MAIC_39400): decaprenyl-phosphate N-acetylglucosaminephosphotransferase [K02851; EC 2.7.8.33, 2.7.8.35]
  MAIC_47030: glycosyl transferase family 1 [K20999]
  gumI (MAIC_50300): GDP-mannose:glycolipid 4-beta-D-mannosyltransferase [K13658; EC 2.4.1.251]

Name of this pathway: Exopolysaccharide biosynthesis - Mycolicibacterium aichiense
KEGG pathway maic00543
Class: Metabolism > Glycan biosynthesis and metabolism
